Organism: Mus musculus (translated from human by orthology)
Evidence: text mining, prediction, high-throughput screens or automatic expansion of pathway diagrams; not curated as such by hand

Text-mined or predicted regulation:
Transcription factors without a cited paper, each regulates transcription of [this gene product]: Ctcf, Gata2 [PAZAR, DoRothEA confidence D]; Lyl1 [ReMap, DoRothEA confidence D]; Spi1 [ARACNe-GTEx, PAZAR, DoRothEA confidence D]

Target: Lyve1
Identifier: Q8BHC0
Protein name: Lymphatic vessel endothelial hyaluronic acid receptor 1